D-alanine biosynthesis in Nocardiopsis sinuspersici

Class: Amino-acid biosynthesis. Proteins placed by automatic annotation (unreviewed entries).

Sub-pathway: D-alanine from L-alanine
Step 1 of 1: alanine racemase (EC 5.1.1.1). Genes: NOSIN_18505 (A0A1V3C4K7)
  L-alanine = D-alanine [RHEA:20249]
